# Chromatin organisation > DNA methylation > RNA-independent DNA methylation > BRAT1-BRP1 anti-silencing regulator complex > component BRAT1

Organism: Schrenkiella parvula
Source: MapMan bin assignment (PLAZA 5.0)

Genes assigned to this bin (1):
- Sp1g04750

Identifier: 12.5.2.6.1
Parent bin: Chromatin organisation > DNA methylation > RNA-independent DNA methylation > BRAT1-BRP1 anti-silencing regulator complex
